A KEGG organism pathway
Organism: Bordetella bronchiseptica S798 (Prokaryotes > Bacteria > Betaproteobacteria > Bordetella)
Projected from a reference pathway through KEGG orthologs, so not all of it need apply to this organism.

Genes
ligA (BBS798_3584): DNA ligase [K01972; EC 6.5.1.2]
polA (BBS798_3071): DNA polymerase I [K02335; EC 2.7.7.7]
BBS798_1711: ATP-dependent DNA helicase [K03657; EC 5.6.2.4]
uvrD (BBS798_2077): DNA helicase II [K03657; EC 5.6.2.4]
uvrA (BBS798_0075): excinuclease ABC subunit A [K03701]
uvrA2 (BBS798_3825): excinuclease ABC subunit A [K03701]
uvrB (BBS798_2112): excinuclease ABC subunit B [K03702]
uvrC (BBS798_3175): excinuclease ABC subunit C [K03703]
mfd (BBS798_3598): transcription-repair coupling factor [K03723; EC 5.6.2.4]

Name of this pathway: Nucleotide excision repair - Bordetella bronchiseptica S798
KEGG pathway bbx03420
Class: Genetic Information Processing > Replication and repair

Nucleotide excision repair (NER) is a mechanism to recognize and repair bulky DNA damage caused by compounds, environmental carcinogens, and exposure to UV-light. In humans hereditary defects in the NER pathway are linked to at least three diseases: xeroderma pigmentosum (XP), Cockayne syndrome (CS), and trichothiodystrophy (TTD). The repair of damaged DNA involves at least 30 polypeptides within two different sub-pathways of NER known as transcription-coupled repair (TCR-NER) and global genome repair (GGR-NER). TCR refers to the expedited repair of lesions located in the actively transcribed strand of genes by RNA polymerase II (RNAP II). In GGR-NER the first step of damage recognition involves XPC-hHR23B complex together with XPE complex (in prokaryotes, uvrAB complex). The following steps of GGR-NER and TCR-NER are similar.
